L-arginine degradation via AST pathway in Pseudomonas chlororaphis

Class: Amino-acid degradation. Proteins placed by automatic annotation (unreviewed entries).

Sub-pathway: L-glutamate and succinate from L-arginine
Step 2 of 5: N-succinylarginine dihydrolase (EC 3.5.3.23). Genes: astB (VM99_11035, A0A0G3GIE5)
  N(2)-succinyl-L-arginine + 2 H2O + 2 H(+) = N(2)-succinyl-L-ornithine + 2 NH4(+) + CO2 [RHEA:19533]
Step 4 of 5: succinylglutamate-semialdehyde dehydrogenase (EC 1.2.1.71). Genes: astD (VM99_11040, A0A0G3GG79)
  N-succinyl-L-glutamate 5-semialdehyde + NAD(+) + H2O = N-succinyl-L-glutamate + NADH + 2 H(+) [RHEA:10812]
Step 5 of 5: succinylglutamate desuccinylase (EC 3.5.1.96). Genes: astE (VM99_11025, A0A0G3GDD1)
  N-succinyl-L-glutamate + H2O = L-glutamate + succinate [RHEA:15169]
